Organism: Parasedimentitalea marina. Proteins placed by automatic annotation (unreviewed entries).

Sub-pathway: L-leucine from 3-methyl-2-oxobutanoate
Step 1 of 4: 2-isopropylmalate synthase (EC 2.3.3.13). Genes: leuA (EBB79_17645, A0A3T0N640)
  3-methyl-2-oxobutanoate + acetyl-CoA + H2O = (2S)-2-isopropylmalate + CoA + H(+) [RHEA:21524]
Step 2 of 4: 3-isopropylmalate dehydratase (EC 4.2.1.33). Genes: leuD (EBB79_00550, A0A3T0MXP2), leuC (EBB79_00555, A0A3T0MXP8)
  (2R,3S)-3-isopropylmalate = (2S)-2-isopropylmalate [RHEA:32287]
Step 3 of 4: 3-isopropylmalate dehydrogenase (EC 1.1.1.85). Genes: leuB (EBB79_00525, A0A3T0MXN2)
  (2R,3S)-3-isopropylmalate + NAD(+) = 4-methyl-2-oxopentanoate + CO2 + NADH [RHEA:32271]
Step 4 of 4: branched-chain-amino-acid transaminase (EC 2.6.1.42). Genes: ilvE (EBB79_20090, A0A3T0N7D9)
  L-leucine + 2-oxoglutarate = 4-methyl-2-oxopentanoate + L-glutamate [RHEA:18321]
  L-valine + 2-oxoglutarate = 3-methyl-2-oxobutanoate + L-glutamate [RHEA:24813]
  L-isoleucine + 2-oxoglutarate = (S)-3-methyl-2-oxopentanoate + L-glutamate [RHEA:24801]

Pathway: L-leucine biosynthesis (amino-acid biosynthesis) in Parasedimentitalea marina.
